Organism: Maribacter caenipelagi. Proteins placed by automatic annotation (unreviewed entries).

Sub-pathway: (S)-dihydroorotate from bicarbonate
Step 1 of 3: carbamoyl-phosphate synthase (glutamine-hydrolyzing) (EC 6.3.5.5); glutaminase (EC 3.5.1.2). Genes: carA (DFQ03_1067, A0A4R7DBT6)
  hydrogencarbonate + L-glutamine + 2 ATP + H2O = carbamoyl phosphate + L-glutamate + 2 ADP + phosphate + 2 H(+) [RHEA:18633]
  L-glutamine + H2O = L-glutamate + NH4(+) [RHEA:15889]
Step 2 of 3: aspartate carbamoyltransferase (EC 2.1.3.2). Genes: pyrB (DFQ03_2475, A0A4V3E1V0)
  carbamoyl phosphate + L-aspartate = N-carbamoyl-L-aspartate + phosphate + H(+) [RHEA:20013]

Sub-pathway: orotate from (S)-dihydroorotate (quinone route)
Step 1 of 1: dihydroorotate dehydrogenase (quinone) (EC 1.3.5.2). Genes: pyrD (DFQ03_1439, A0A4R7D7J7)
  (S)-dihydroorotate + a quinone = orotate + a quinol [RHEA:30187]

Sub-pathway: UMP from orotate
Step 1 of 2: orotate phosphoribosyltransferase (EC 2.4.2.10). Genes: pyrE (DFQ03_3633, A0A4R7CYM5)
  orotidine 5'-phosphate + diphosphate = orotate + 5-phospho-alpha-D-ribose 1-diphosphate [RHEA:10380]
Step 2 of 2: orotidine-5'-phosphate decarboxylase (EC 4.1.1.23). Genes: pyrF (DFQ03_1385, A0A4R7DCL9)
  orotidine 5'-phosphate + H(+) = UMP + CO2 [RHEA:11596]

Pathway: UMP biosynthesis via de novo pathway (pyrimidine metabolism) in Maribacter caenipelagi.
